Organism: Capsicum annuum
Source: MapMan bin assignment (PLAZA 5.0)

Genes assigned to this bin (1):
- CAN.G337.53

MapMan bin: Phytohormone action > auxin > conjugation and degradation > SAM dependent carboxyl methyltransferase (IAMT1)
Identifier: 11.2.3.3
Parent bin: Phytohormone action > auxin > conjugation and degradation
